L-leucine degradation in Umbelopsis isabellina

Class: Amino-acid degradation. Proteins placed by automatic annotation (unreviewed entries).

Sub-pathway: (S)-3-hydroxy-3-methylglutaryl-CoA from 3-isovaleryl-CoA
Step 2 of 3: methylcrotonoyl-CoA carboxylase (EC 6.4.1.4). Genes: INT43_001073 (A0A8H7PLI6), INT43_003452 (A0A8H7PPT3)
  3-methylbut-2-enoyl-CoA + hydrogencarbonate + ATP = 3-methyl-(2E)-glutaconyl-CoA + ADP + phosphate + H(+) [RHEA:13589]

Not placed at a step:
Member: propionyl-CoA carboxylase (EC 6.4.1.3). Genes: INT43_004669 (A0A8H7PG75)
  butanoyl-CoA + hydrogencarbonate + ATP = (2S)-ethylmalonyl-CoA + ADP + phosphate + H(+) [RHEA:59520]
  propanoyl-CoA + hydrogencarbonate + ATP = (S)-methylmalonyl-CoA + ADP + phosphate + H(+) [RHEA:23720]
